FMN biosynthesis in Gigaspora rosea

Class: Cofactor biosynthesis. Proteins placed by automatic annotation (unreviewed entries).

Other members. Genes: C2G38_1968108 (A0A397VA53)
